Lipopolysaccharide Biosynthesis / Recycling in Paenirhodobacter enshiensis DW2 9
Subsystem of EMBL GEMs Paenirhodobacter enshiensis DW2 9, a genome-scale metabolic model of Paenirhodobacter enshiensis DW2 9. It holds 11 reactions and 10 genes.
The model file names no subsystems; reactions are grouped by the subsystem or pathway that their identifiers have in BiGG, VMH, KEGG or MetaCyc, so a group may be only a fragment of its pathway.

1. 3-deoxy -D-manno-octulosonic -acid 8-phosphate synthase, EC 2.5.1.55
   D-Arabinose 5-phosphate + H2O + Phosphoenolpyruvate -> 3-Deoxy-D-manno-octulosonate 8-phosphate + Phosphate  (cytosol)
   Genes: WP_036639222.1

2. 3-deoxy-manno-octulosonate-8-phosphatase, EC 3.1.3.45
   H2O + 3-Deoxy-D-manno-octulosonate 8-phosphate -> 3-Deoxy-D-manno-2-octulosonate + Phosphate  (cytosol)

3. 3-deoxy-manno-octulosonate cytidylyltransferase, EC 2.7.7.38
   CTP + 3-Deoxy-D-manno-2-octulosonate -> CMP-3-deoxy-D-manno-octulosonate + Diphosphate  (cytosol)
   Genes: WP_036635198.1

4. 3-deoxy-D-manno-octulosonic acid transferase, EC 2.4.99.12
   CMP-3-deoxy-D-manno-octulosonate + 2,3,2'3'-Tetrakis(beta-hydroxymyristoyl)-D-glucosaminyl-1,6-beta-D-glucosamine 1,4'-bisphosphate -> CMP + H+ + KDO-lipid IV(A)  (cytosol)
   Genes: WP_051909681.1

5. 3-deoxy-D-manno-octulosonic acid transferase, EC 2.4.99.13
   CMP-3-deoxy-D-manno-octulosonate + KDO-lipid IV(A) -> CMP + H+ + KDO(2)-lipid IV(A)  (cytosol)
   Genes: WP_051909681.1

6. UDP-N-acetylglucosamine acyltransferase, EC 2.3.1.129
   (R)-3-Hydroxytetradecanoyl-[acyl-carrier protein] + UDP-N-acetyl-D-glucosamine <-> Acyl carrier protein + UDP-3-O-(3-hydroxytetradecanoyl)-N-acetylglucosamine  (cytosol)
   Genes: WP_036637302.1 or (WP_036636095.1 and WP_036637302.1)

7. UDP-3-O-acetylglucosamine deacetylase, EC 3.5.1.108
   H2O + UDP-3-O-(3-hydroxytetradecanoyl)-N-acetylglucosamine -> Acetate + UDP-3-O-(3-hydroxytetradecanoyl)-D-glucosamine  (cytosol)
   Genes: WP_036639669.1

8. UDP-3-O-(3-hydroxymyristoyl)glucosamine acyltransferase, EC 2.3.1.191
   (R)-3-Hydroxytetradecanoyl-[acyl-carrier protein] + UDP-3-O-(3-hydroxytetradecanoyl)-D-glucosamine -> Acyl carrier protein + H+ + UDP-2,3-bis(3-hydroxytetradecanoyl)glucosamine  (cytosol)
   Genes: WP_036636133.1

9. Lipid A disaccaride synthase, EC 2.4.1.182
   2,3-Bis(3-hydroxytetradecanoyl)-beta-D-glucosaminyl 1-phosphate + UDP-2,3-bis(3-hydroxytetradecanoyl)glucosamine -> H+ + Lipid A Disaccharide + UDP  (cytosol)
   Genes: WP_036637299.1

10. Tetraacyldisaccharide 4'kinase, EC 2.7.1.130
   ATP + Lipid A Disaccharide -> ADP + H+ + 2,3,2'3'-Tetrakis(beta-hydroxymyristoyl)-D-glucosaminyl-1,6-beta-D-glucosamine 1,4'-bisphosphate  (cytosol)
   Genes: WP_036635505.1

11. UDP-sugar hydrolase, EC 3.6.1.54
   H2O + UDP-2,3-bis(3-hydroxytetradecanoyl)glucosamine -> 2 H+ + 2,3-Bis(3-hydroxytetradecanoyl)-beta-D-glucosaminyl 1-phosphate + UMP  (cytosol)
   Genes: WP_036634668.1

Genes: WP_036635198.1, WP_036639222.1, WP_036637299.1, WP_051909681.1, WP_036635505.1, WP_036636133.1, WP_036637302.1, WP_036636095.1, WP_036639669.1, WP_036634668.1